Organism: Nitrosococcus watsonii C-113. Proteins placed by automatic annotation (unreviewed entries).

Member: fructose-bisphosphatase (EC 3.1.3.11). Genes: fbp (Nwat_0019, D8K815)
  beta-D-fructose 1,6-bisphosphate + H2O = beta-D-fructose 6-phosphate + phosphate [RHEA:11064]
Member: pyruvate, water dikinase (EC 2.7.9.2). Genes: Nwat_1658 (D8K6K9)
  pyruvate + ATP + H2O = phosphoenolpyruvate + AMP + phosphate + 2 H(+) [RHEA:11364]
Member: glucose-6-phosphate isomerase (EC 5.3.1.9). Genes: pgi (Nwat_0770, D8KBW3)
  alpha-D-glucose 6-phosphate = beta-D-fructose 6-phosphate [RHEA:11816]
Member: triose-phosphate isomerase (EC 5.3.1.1). Genes: tpiA (Nwat_0554, D8KAY3)
  D-glyceraldehyde 3-phosphate = dihydroxyacetone phosphate [RHEA:18585]

Pathway: gluconeogenesis (carbohydrate biosynthesis) in Nitrosococcus watsonii C-113.
